Organism: Micromonospora parathelypteridis. Proteins placed by automatic annotation (unreviewed entries).

Sub-pathway: 3,4-dihydroxybenzoate from 3-dehydroquinate
Step 2 of 2: 3-dehydroshikimate dehydratase (EC 4.2.1.118). Genes: HNR20_005380 (A0A840VVW6)
  3-dehydroshikimate = 3,4-dihydroxybenzoate + H2O [RHEA:24848]

Pathway: 3,4-dihydroxybenzoate biosynthesis (aromatic compound metabolism) in Micromonospora parathelypteridis.
